Carbamoyl phosphate degradation in Clostridium argentinense CDC 2741

Class: Metabolic intermediate metabolism. Proteins placed by automatic annotation (unreviewed entries).

Sub-pathway: CO(2) and NH(3) from carbamoyl phosphate
Step 1 of 1: carbamate kinase (EC 2.7.2.2). Genes: arcC (U732_197, A0A0C1QUH1), arcC (U732_707, A0A0C1R3M9), arcC (U732_1688, A0A0C1R793), arcC (U732_2501, A0A0C1TX92)
  hydrogencarbonate + NH4(+) + ATP = carbamoyl phosphate + ADP + H2O + H(+) [RHEA:10152]
